RNA biosynthesis > RNA polymerase II-dependent transcription > upstream transcription pausing > regulatory protein (BDR)
Cenchrus purpureus, MapMan bin assignment (PLAZA 5.0)

Identifier: 15.3.7.1
Parent bin: RNA biosynthesis > RNA polymerase II-dependent transcription > upstream transcription pausing

Genes assigned to this bin (3):
- GWHGAORA029626
- GWHGAORA056885
- GWHGAORA058825
